Organism: Brassica rapa FPsc
Source: Brapa_fpscCyc enzyme list, placed on PMN pathways by enzyme name (computationally predicted pathway/genome database)

Reaction steps:
1. H+ + L-serine + palmitoyl-CoA => CO2 + 3-dehydrosphinganine + coenzyme A (EC 2.3.1.50)
   enzyme: serine palmitoyltransferase, encoded by Brara.D01859, Brara.F02087, Brara.F02088, Brara.K01312, Brara.A02298, Brara.A00221
2. 3-dehydrosphinganine + NADPH + H+ => sphinganine + NADP+ (EC 1.1.1.102)
   enzyme: 3-ketodihydrosphingosine reductase, encoded by Brara.E03312
   enzyme: 3-dehydrosphinganine reductase, encoded by Brara.J01660
3. sphinganine + an acyl-CoA => a dihydroceramide + coenzyme A + H+ (EC 2.3.1.24)
   no enzyme is linked to this step in the database
4. a dihydroceramide + a sterol 3-glucoside => a β-D-glucosyl-N-acylsphinganine + a sterol (EC 2.4.1)
   no enzyme is linked to this step in the database
5. UDP-α-D-glucose + a dihydroceramide => a β-D-glucosyl-N-acylsphinganine + UDP + H+ (EC 2.4.1.80)
   enzyme: Ceramide glucosyltransferase, encoded by Brara.I01143, Brara.G00094
   follows step 3
6. a β-D-glucosyl-N-acylsphinganine + dioxygen + 2 ferrocytochrome b5 + 2 H+ => a β-D-glucosyl-N-acylsphingosine + 2 ferricytochrome b5 + 2 H2O (EC 1.14.19.17)
   no enzyme is linked to this step in the database
   follows step 4
7. a dihydroceramide + dioxygen + 2 ferrocytochrome b5 + 2 H+ => a (C18)-phytoceramide + H2O + 2 ferricytochrome b5 (EC 1.14.18.5)
   enzyme: sphingolipid 4-monooxygenase, encoded by Brara.F00955, Brara.G03071, Brara.B01870, Brara.G02900
   follows step 3
8. a (C18)-phytoceramide + dioxygen + 2 ferrocytochrome b5 + 2 H+ => an (8E)-4-hydroxysphing-8-enine ceramide + 2 ferricytochrome b5 + 2 H2O (EC 1.14.19.29)
   enzyme: ceramide II desaturase, encoded by Brara.I04246
9. a dihydroceramide + ATP => a dihydroceramide 1-phosphate + ADP + H+ (EC 2.7.1.138)
   enzyme: Ceramide kinase, encoded by Brara.C01482, Brara.B03715
   follows step 3
10. a dihydroceramide + dioxygen + 2 ferrocytochrome b5 + 2 H+ => a (2'R)-2'-hydroxydihydroceramide + 2 ferricytochrome b5 + H2O (EC 1.14.18.7)
   no enzyme is linked to this step in the database
   follows step 3
11. a 1-phosphatidyl-1D-myo-inositol + a dihydroceramide => an inositol phosphodihydroceramide + a 1,2-diacyl-sn-glycerol (EC 2.7.1)
   enzyme: inositolphosphorylceramide synthase, encoded by Brara.D02313, Brara.D00496, Brara.E00723, Brara.C01910
   follows step 3
12. sphinganine + ATP => H+ + sphinganine 1-phosphate + ADP (EC 2.7.1.91)
   enzyme: sphinganine kinase, encoded by Brara.F02587, Brara.H01062, Brara.K01836
   follows step 2
13. sphinganine + dioxygen + 2 ferrocytochrome b5 + 2 H+ => phytosphingosine + H2O + 2 ferricytochrome b5 (EC 1.14.18.5)
   no enzyme is linked to this step in the database
   follows step 2

Genes (24): Brara.D01859, Brara.F02087, Brara.F02088, Brara.K01312, Brara.A02298, Brara.A00221, Brara.E03312, Brara.J01660, Brara.I01143, Brara.G00094, Brara.F00955, Brara.G03071, Brara.B01870, Brara.G02900, Brara.I04246, Brara.C01482, Brara.B03715, Brara.D02313, Brara.D00496, Brara.E00723, Brara.C01910, Brara.F02587, Brara.H01062, Brara.K01836

This is the pathway sphingolipid biosynthesis (plants)

Identifier: PWY-5129
Synonyms: ceramide biosynthesis (plants)
Pathway class: Sphingolipid Biosynthesis
Evidence in the reference record: computational

Summary (from the reference record of this pathway):
General Background Sphingolipids are ubiquitous components of eukaryotic cells. They are composed of a long-chain base (amino alcohol), an amide linked fatty acyl chain, and a polar head. The predominant long-chain bases in plants are C18 amino alcohols, with sphinganine, 4-hydroxysphinganine, and 4-hydroxy-8-sphingenine being the prevalent long-chain bases. Whilst, the prevalent long-chain bases of many mammalian sphingolipids, sphingosine (4-sphingenine), is found only in trace amounts in plants. The predominant fatty acyl chains in plants are alpha-hydroxy fatty acids, with saturated C22 to C26 hydroxy fatty acyl chains, especially 2-hydroxylignoceric acid, are the most common ones. Ceramide (without a polar head group), glucosylceramide, and derivatives of inositolphosphorylceramide are the predominant plant sphingolipids. Sphingomyelin, which has phosphocholine as the polar head group and is the major phosphosphingolipid in animals, has not been detected in plants. On the other hand, yeast contains exclusively inositolphosphorylceramides. Species- and tissue-specific diversity of the long-chain base and fatty acyl chain exists in plant glucosylceramides. In general, seed glucosylceramides are enriched with dihydroxy long-chain bases and C16 to C20 saturated hydroxy fatty acids. In contrast, leaves are enriched with trihydroxy long-chain bases and very long-chain (C20 to C26) saturated and monoenoic hydroxy fatty acids. Monoenoic hydroxyl fatty acids are predominantly found in glucosylceramides from cold hardy crops and Arabidopsis. It is estimated that sphingolipids account for up to 10% of total lipids in plants. Glucosylceramide is the major sphingolipid. It is a significant lipid component of the plant cell plasma and tonoplast. While our knowledge of sphingolipid functions are mainly learned from studies in mammals and yeast, plant sphingolipids are thought to serve as membrane structural components and signal molecules. About This Pathway Two mechanisms were shown for ceramide formation via condensation of a fatty acyl group with the amino group of a long chain base. One utilizes acyl-CoAs and is catalyzed by sphinganine N-acyltransferase, the other uses free fatty acids by ceramide synthase. The sphinganine N-acyltransferase route is most likely the major route in plants. The relative activity of sphinganine N-acyltransferase using acyl-CoA of varying chain length from 16 to 24 carbons parallel the distribution of fatty acyl chains in glucosylceramides from different plant sources. It suggests that sphinganine N-acyltransferase plays a key role in determining the respective acyl chain composition of naturally occurring plant glucosylceramides. Although hydroxylation of the long chain base can occur with free sphinganine, hydroxylation and desaturation of long chain bases, as well as alpha-hydroxylation of fatty acyl chains, occur primarily after the formation of ceramides.
